Organism: Prasinoderma coloniale
Source: MapMan bin assignment (PLAZA 5.0)

Large ribosomal subunit proteome (17):
PRCOL_00000889, PRCOL_00000934, PRCOL_00001020, PRCOL_00001223, PRCOL_00001665, PRCOL_00001762, PRCOL_00001763, PRCOL_00003552, PRCOL_00003594, PRCOL_00003657, PRCOL_00004615, PRCOL_00004909, PRCOL_00005417, PRCOL_00005567, PRCOL_00005683, PRCOL_00006082, PRCOL_00006181

Small ribosomal subunit proteome (7):
PRCOL_00000384, PRCOL_00000430, PRCOL_00002490, PRCOL_00002737, PRCOL_00004293, PRCOL_00004690, PRCOL_00006685

Proteins (6):
PRCOL_00004217, PRCOL_00004669, PRCOL_00004718, PRCOL_00005448, PRCOL_00006097, PRCOL_00006561

MapMan bin: Protein biosynthesis > organelle machinery > plastidial ribosome
Identifier: 17.7.2
Parent bin: Protein biosynthesis > organelle machinery
Child terms with annotated genes: Protein biosynthesis > organelle machinery > plastidial ribosome > large ribosomal subunit proteome (17); Protein biosynthesis > organelle machinery > plastidial ribosome > small ribosomal subunit proteome (7); Protein biosynthesis > organelle machinery > plastidial ribosome > plastidial ribosome-associated proteins (6)
